Pathway: Phosphatidylinositol signaling system - Aristolochia californica
KEGG pathway acak04070
Organism: Aristolochia californica (Eukaryotes > Plants > other Core angiosperms > Birthwort family)
Genes are placed on KEGG's reference pathway by orthology. The organism may not use every step.
Only part of this genome's gene assignments is listed here.
Class: Environmental Information Processing > Signal transduction

Reactions
- 1D-myo-Inositol 3-phosphate => myo-Inositol. 1D-myo-Inositol 3-phosphate + H2O <=> myo-Inositol + Orthophosphate (R01187, EC 3.1.3.25). Catalysed by myo-inositol-1(or 4)-monophosphatase: 137953705; inositol-phosphate phosphatase / L-galactose 1-phosphate phosphatase: 137940292; inositol-phosphate phosphatase / L-galactose 1-phosphate phosphatase / histidinol-phosphatase: 137941116.
- myo-Inositol + CDP-diacylglycerol => 1-Phosphatidyl-D-myo-inositol. CDP-diacylglycerol + myo-Inositol <=> CMP + 1-Phosphatidyl-D-myo-inositol (R01802, EC 2.7.8.11). Catalysed by CDP-diacylglycerol--inositol 3-phosphatidyltransferase: 137951593.
- 1-Phosphatidyl-D-myo-inositol => 1,2-Diacyl-sn-glycerol + Inositol 1-phosphate. 1-Phosphatidyl-D-myo-inositol + H2O <=> Inositol 1-phosphate + 1,2-Diacyl-sn-glycerol (R03332, EC 3.1.4.11). Catalysed by phosphatidylinositol phospholipase C, delta: 137942445, 137965675, 137965837.
- Inositol 1-phosphate => myo-Inositol. Inositol 1-phosphate + H2O <=> myo-Inositol + Orthophosphate (R01185, EC 3.1.3.25). Catalysed by myo-inositol-1(or 4)-monophosphatase: 137953705; inositol-phosphate phosphatase / L-galactose 1-phosphate phosphatase: 137940292; inositol-phosphate phosphatase / L-galactose 1-phosphate phosphatase / histidinol-phosphatase: 137941116.
- 1,2-Diacyl-sn-glycerol => Phosphatidate. ATP + 1,2-Diacyl-sn-glycerol <=> ADP + Phosphatidate (R02240, EC 2.7.1.107). Catalysed by diacylglycerol kinase (ATP): 137945813, 137949861, 137962386, 137965891.
- 1-Phosphatidyl-D-myo-inositol => 1-Phosphatidyl-1D-myo-inositol 4-phosphate. ATP + 1-Phosphatidyl-D-myo-inositol <=> ADP + 1-Phosphatidyl-1D-myo-inositol 4-phosphate (R03361, EC 2.7.1.67). Catalysed by phosphatidylinositol 4-kinase A: 137965969; phosphatidylinositol 4-kinase B: 137945667.
- 1-Phosphatidyl-D-myo-inositol 4,5-bisphosphate => D-myo-Inositol 1,4,5-trisphosphate + 1,2-Diacyl-sn-glycerol. 1-Phosphatidyl-D-myo-inositol 4,5-bisphosphate + H2O <=> D-myo-Inositol 1,4,5-trisphosphate + 1,2-Diacyl-sn-glycerol (R03435, EC 3.1.4.11). Catalysed by phosphatidylinositol phospholipase C, delta: 137942445, 137965675, 137965837.
- 1D-myo-Inositol 1,4-bisphosphate => myo-Inositol 4-phosphate. 1D-myo-Inositol 1,3,4-trisphosphate + H2O <=> D-myo-Inositol 3,4-bisphosphate + Orthophosphate (R03427, EC 3.1.3.57). Catalysed by 3'(2'), 5'-bisphosphate nucleotidase / inositol polyphosphate 1-phosphatase: 137958758.
- myo-Inositol 4-phosphate => myo-Inositol. myo-Inositol 4-phosphate + H2O <=> myo-Inositol + Orthophosphate (R01186, EC 3.1.3.25). Catalysed by myo-inositol-1(or 4)-monophosphatase: 137953705; inositol-phosphate phosphatase / L-galactose 1-phosphate phosphatase: 137940292; inositol-phosphate phosphatase / L-galactose 1-phosphate phosphatase / histidinol-phosphatase: 137941116.
- 1D-myo-Inositol 1,3,4-trisphosphate => D-myo-Inositol 3,4-bisphosphate. 1D-myo-Inositol 1,4-bisphosphate + H2O <=> myo-Inositol 4-phosphate + Orthophosphate (R03393, EC 3.1.3.57). Catalysed by 3'(2'), 5'-bisphosphate nucleotidase / inositol polyphosphate 1-phosphatase: 137958758.
- 1D-myo-Inositol 1,3,4,6-tetrakisphosphate => 1D-myo-Inositol 1,3,4,5,6-pentakisphosphate. ATP + 1D-myo-Inositol 1,3,4,6-tetrakisphosphate <=> ADP + 1D-myo-Inositol 1,3,4,5,6-pentakisphosphate (R03478, EC 2.7.1.140). Catalysed by inositol-polyphosphate multikinase: 137937689.
- 1D-myo-Inositol 1,3,4,5,6-pentakisphosphate => Phytic acid. Phytic acid + ADP <=> 1D-myo-Inositol 1,3,4,5,6-pentakisphosphate + ATP (R05202, EC 2.7.1.158). Catalysed by inositol-pentakisphosphate 2-kinase: 137940522.
- Phytic acid => 1-Diphosinositol pentakisphosphate. ATP + Phytic acid <=> ADP + 1-Diphosinositol pentakisphosphate (R05799, EC 2.7.4.24). Catalysed by inositol-hexakisphosphate/diphosphoinositol-pentakisphosphate 1-kinase: 137945270, 137949747.
- 5-PP-InsP5 => 1D-myo-Inositol 1,5-bis(diphosphate) 2,3,4,6-tetrakisphosphate. ATP + 5-PP-InsP5 <=> ADP + 1D-myo-Inositol 1,5-bis(diphosphate) 2,3,4,6-tetrakisphosphate (R08964, EC 2.7.4.24). Catalysed by inositol-hexakisphosphate/diphosphoinositol-pentakisphosphate 1-kinase: 137945270, 137949747.
- 1D-myo-Inositol 1,3,4,5-tetrakisphosphate => 1D-myo-Inositol 1,3,4,5,6-pentakisphosphate. ATP + 1D-myo-Inositol 1,3,4,5-tetrakisphosphate <=> ADP + 1D-myo-Inositol 1,3,4,5,6-pentakisphosphate (R10953, EC 2.7.1.151). Catalysed by inositol-polyphosphate multikinase: 137937689.
- D-myo-Inositol 1,4,5-trisphosphate => 1D-myo-Inositol 1,4,5,6-tetrakisphosphate. ATP + D-myo-Inositol 1,4,5-trisphosphate <=> ADP + 1D-myo-Inositol 1,4,5,6-tetrakisphosphate (R05800, EC 2.7.1.151). Catalysed by inositol-polyphosphate multikinase: 137937689.
- 1D-myo-Inositol 1,4,5,6-tetrakisphosphate => 1D-myo-Inositol 1,3,4,5,6-pentakisphosphate. ATP + 1D-myo-Inositol 1,4,5,6-tetrakisphosphate <=> ADP + 1D-myo-Inositol 1,3,4,5,6-pentakisphosphate (R05801, EC 2.7.1.151). Catalysed by inositol-polyphosphate multikinase: 137937689.
- 1-Phosphatidyl-1D-myo-inositol 3-phosphate => 1-Phosphatidyl-D-myo-inositol. 1-Phosphatidyl-1D-myo-inositol 3-phosphate + H2O <=> 1-Phosphatidyl-D-myo-inositol + Orthophosphate (R03363, EC 3.1.3.67). Catalysed by phosphatidylinositol-3,4,5-trisphosphate 3-phosphatase and dual-specificity protein phosphatase PTEN: 137962922.
- 1-Phosphatidyl-D-myo-inositol => 1-Phosphatidyl-1D-myo-inositol 3-phosphate. ATP + 1-Phosphatidyl-D-myo-inositol <=> ADP + 1-Phosphatidyl-1D-myo-inositol 3-phosphate (R03362, EC 2.7.1.137). Catalysed by phosphatidylinositol 3-kinase: 137940396.
- 1-Phosphatidyl-1D-myo-inositol 3-phosphate => 1-Phosphatidyl-1D-myo-inositol 3,5-bisphosphate. ATP + 1-Phosphatidyl-1D-myo-inositol 3-phosphate <=> ADP + 1-Phosphatidyl-1D-myo-inositol 3,5-bisphosphate (R05802, EC 2.7.1.150). Catalysed by 1-phosphatidylinositol-3-phosphate 5-kinase: 137957371.
- 1-Phosphatidyl-1D-myo-inositol 3,5-bisphosphate => 1-Phosphatidyl-1D-myo-inositol 5-phosphate. 1-Phosphatidyl-1D-myo-inositol 3,5-bisphosphate + H2O <=> 1-Phosphatidyl-1D-myo-inositol 5-phosphate + Orthophosphate (R10928, EC 3.1.3.95). Catalysed by myotubularin-related protein 1/2: 137958815.
- Phosphatidylinositol-3,4,5-trisphosphate => 1-Phosphatidyl-D-myo-inositol 4,5-bisphosphate. Phosphatidylinositol-3,4,5-trisphosphate + H2O <=> 1-Phosphatidyl-D-myo-inositol 4,5-bisphosphate + Orthophosphate (R04513, EC 3.1.3.67). Catalysed by phosphatidylinositol-3,4,5-trisphosphate 3-phosphatase and dual-specificity protein phosphatase PTEN: 137962922.
- 1-Phosphatidyl-1D-myo-inositol 4-phosphate => 1,2-Diacyl-sn-glycerol + 1D-myo-Inositol 1,4-bisphosphate. 1-Phosphatidyl-1D-myo-inositol 4-phosphate + H2O <=> 1D-myo-Inositol 1,4-bisphosphate + 1,2-Diacyl-sn-glycerol (R10952, EC 3.1.4.11). Catalysed by phosphatidylinositol phospholipase C, delta: 137942445, 137965675, 137965837.
- 1-Phosphatidyl-1D-myo-inositol 4-phosphate => 1-Phosphatidyl-D-myo-inositol. 1-Phosphatidyl-1D-myo-inositol 4-phosphate + H2O <=> 1-Phosphatidyl-D-myo-inositol + Orthophosphate (R11680, EC 3.1.3.-). Catalysed by phosphatidylinositol 4-phosphatase: 137936084.
- 1-Phosphatidyl-D-myo-inositol => 1-Phosphatidyl-1D-myo-inositol 5-phosphate. ATP + 1-Phosphatidyl-D-myo-inositol <=> ADP + 1-Phosphatidyl-1D-myo-inositol 5-phosphate (R10951, EC 2.7.1.150). Catalysed by 1-phosphatidylinositol-3-phosphate 5-kinase: 137957371.

Other genes on the map
- 137937873: probable calcium-binding protein CML45 [K02183]
- 137940188: probable calcium-binding protein CML45 [K02183]
- 137955116: probable calcium-binding protein CML46 [K02183]
- 137955453: calmodulin [K02183]
- 137955488: calmodulin-7 [K02183]
- 137958401: calmodulin-7 [K02183]
- 137960268: calcium-binding protein CP1-like [K02183]
